74940 (GEMsforTrophicLevels): Transport reactions (part 8 of 22)
Organism: Oncorhynchus tshawytscha
3903 reactions and 1238 genes.

1074. HMR_5091
   threonine [extracellular] => threonine [cytosol]
   Genes: ((LOC112235603 or ENSOTSG00005025215 or LOC112235701) and (LOC112231343 or ENSOTSG00005027542 or slc3a2b)) or slc43a1b or LOC112220914 or LOC112231822 or slc7a3a or slc43a1a or slc7a7 or ENSOTSG00005014384 or ENSOTSG00005014890 or LOC112256217 or ENSOTSG00005019440 or LOC112265174 or LOC112256256 or LOC112228946 or LOC112252630 or LOC112252259 or LOC112236472 or slc7a5 or ENSOTSG00005035274 or slc7a10b or LOC112236306 or LOC112247936
   Evidence: PMID 12930836, 16288981, 911815, 10049700, 10574970, 11389679, 11557028, 11564694, 12824232, 14574404

1075. HMR_5509
   serine [cytosol] + threonine [extracellular] <=> serine [extracellular] + threonine [cytosol]
   Genes: LOC112252259 or slc7a5
   Evidence: PMID 14770309, 14770310

1076. HMR_5079
   serine [extracellular] => serine [cytosol]
   Genes: ((LOC112235603 or ENSOTSG00005025215 or LOC112235701) and (LOC112231343 or ENSOTSG00005027542 or slc3a2b)) or slc43a1b or LOC112220914 or LOC112231822 or slc7a3a or slc43a1a or slc7a7 or ENSOTSG00005014384 or ENSOTSG00005014890 or LOC112256217 or ENSOTSG00005019440 or LOC112265174 or LOC112256256 or LOC112228946 or LOC112252630 or LOC112252259 or LOC112236472 or slc7a5 or ENSOTSG00005035274 or slc7a10b or LOC112236306 or LOC112247936
   Evidence: PMID 12930836, 16288981, 911815, 10049700, 10574970, 11389679, 11557028, 11564694, 12824232, 14574404

1077. HMR_5501
   serine [cytosol] + tryptophan [extracellular] <=> serine [extracellular] + tryptophan [cytosol]
   Genes: LOC112252259 or slc7a5
   Evidence: PMID 14770309, 14770310

1078. HMR_5503
   serine [cytosol] + tyrosine [extracellular] <=> serine [extracellular] + tyrosine [cytosol]
   Genes: LOC112252259 or slc7a5
   Evidence: PMID 14770309, 14770310

1079. HMR_5508
   serine [cytosol] + valine [extracellular] <=> serine [extracellular] + valine [cytosol]
   Genes: LOC112252259 or slc7a5
   Evidence: PMID 14770309, 14770310

1080. HMR_5636
   Na+ [extracellular] + serine [extracellular] + tryptophan [cytosol] => Na+ [cytosol] + serine [cytosol] + tryptophan [extracellular]
   Genes: LOC112263565 or LOC112249050 or LOC112252259 or slc7a5
   Evidence: PMID 14770309, 14770310

1081. HMR_5665
   Na+ [extracellular] + serine [cytosol] + tryptophan [extracellular] => Na+ [cytosol] + serine [extracellular] + tryptophan [cytosol]
   Genes: LOC112263565 or LOC112249050 or LOC112252259 or slc7a5
   Evidence: PMID 14770309, 14770310

1082. HMR_5638
   Na+ [extracellular] + serine [extracellular] + tyrosine [cytosol] => Na+ [cytosol] + serine [cytosol] + tyrosine [extracellular]
   Genes: LOC112263565 or LOC112249050 or LOC112252259 or slc7a5
   Evidence: PMID 14770309, 14770310

1083. HMR_5695
   Na+ [extracellular] + serine [cytosol] + tyrosine [extracellular] => Na+ [cytosol] + serine [extracellular] + tyrosine [cytosol]
   Genes: LOC112263565 or LOC112249050
   Evidence: PMID 14770309, 14770310

1084. HMR_5643
   Na+ [extracellular] + serine [extracellular] + valine [cytosol] => Na+ [cytosol] + serine [cytosol] + valine [extracellular]
   Genes: LOC112263565 or LOC112249050 or LOC112252259 or slc7a5
   Evidence: PMID 14770309, 14770310

1085. HMR_5770
   Na+ [extracellular] + serine [cytosol] + valine [extracellular] => Na+ [cytosol] + serine [extracellular] + valine [cytosol]
   Genes: LOC112263565 or LOC112249050
   Evidence: PMID 14770309, 14770310

1086. HMR_5644
   Na+ [extracellular] + serine [extracellular] + threonine [cytosol] => Na+ [cytosol] + serine [cytosol] + threonine [extracellular]
   Genes: LOC112263565 or LOC112266682 or LOC112249050 or ENSOTSG00005043684
   Evidence: PMID 14770309, 14770310

1087. HMR_5785
   Na+ [extracellular] + serine [cytosol] + threonine [extracellular] => Na+ [cytosol] + serine [extracellular] + threonine [cytosol]
   Genes: LOC112263565 or LOC112266682 or LOC112249050 or ENSOTSG00005043684
   Evidence: PMID 14770309, 14770310

1088. HMR_6374
   H+ [extracellular] + serine [extracellular] => H+ [cytosol] + serine [cytosol]
   Genes: ENSOTSG00005014384 or LOC112233056 or ENSOTSG00005036528 or slc38a5b or si:dkey-126h10.1 or ENSOTSG00005041006
   Evidence: PMID 12748860

1089. HMR_8687
   cystine [extracellular] + serine [cytosol] => cystine [cytosol] + serine [extracellular]
   Genes: (LOC112263565 or LOC112249050) and slc3a1 and ENSOTSG00005039216

1090. HMR_6375
   Na+ [extracellular] + serine [extracellular] => Na+ [cytosol] + serine [cytosol]
   Genes: ENSOTSG00005008619 or slc6a15 or LOC112217081 or LOC112217082 or LOC112252662 or ENSOTSG00005037788 or ENSOTSG00005039387 or ENSOTSG00005047047
   Evidence: PMID 12845534, 10823827, 11452978, 15632147

1091. HMR_5114
   serine [cytosol] => serine [mitochondria]
   Genes: LOC121840389 or ENSOTSG00005014319 or LOC112256460 or ENSOTSG00005034091 or ENSOTSG00005034571
   Evidence: PMID 30442778

1092. HMR_4468
   serine [cytosol] <=> serine [peroxisome]

1093. HMR_6381
   H+ [cytosol] + Na+ [extracellular] + serine [extracellular] => H+ [extracellular] + Na+ [cytosol] + serine [cytosol]
   Genes: ENSOTSG00005006571 or ENSOTSG00005008619 or ENSOTSG00005033424 or LOC112217081 or LOC112217082 or LOC112221915 or ENSOTSG00005037788 or ENSOTSG00005047047
   Evidence: PMID 12845534

1094. HMR_8735
   H+ [cytosol] + 2 Na+ [extracellular] + serine [extracellular] => H+ [extracellular] + 2 Na+ [cytosol] + serine [cytosol]
   Genes: ENSOTSG00005006571 or ENSOTSG00005033424 or LOC112221915

1095. HMR_9600
   chloride [extracellular] + 2 Na+ [extracellular] + serine [extracellular] => chloride [cytosol] + 2 Na+ [cytosol] + serine [cytosol]
   Genes: slc6a9 or ENSOTSG00005023108

1096. Serine Transport by B0At3 (SERB0AT3tc)
   chloride [extracellular] + Na+ [extracellular] + serine [extracellular] => chloride [cytosol] + Na+ [cytosol] + serine [cytosol]
   Genes: (LOC112248915 or LOC112251097) and (LOC112235539 or LOC112235546)

1097. HMR_5530
   threonine [cytosol] + tryptophan [extracellular] <=> threonine [extracellular] + tryptophan [cytosol]
   Genes: ENSOTSG00005015678 or LOC112256275 or ENSOTSG00005019325 or LOC112252259 or slc7a5 or abca1b or ENSOTSG00005040583
   Evidence: PMID 14770309, 14770310

1098. HMR_5326
   Na+ [extracellular] + threonine [extracellular] => Na+ [cytosol] + threonine [cytosol]
   Genes: ENSOTSG00005008619 or slc6a15 or LOC112217081 or LOC112217082 or LOC112252662 or ENSOTSG00005037788 or ENSOTSG00005047047
   Evidence: PMID 12845534, 10823827, 11452978, 15632147

1099. HMR_5547
   threonine [cytosol] + tyrosine [extracellular] <=> threonine [extracellular] + tyrosine [cytosol]
   Genes: LOC112248670 or LOC112252259 or slc7a5 or LOC112266094 or LOC112219923 or LOC112231497
   Evidence: PMID 14770309, 14770310

1100. HMR_5572
   threonine [cytosol] + valine [extracellular] <=> threonine [extracellular] + valine [cytosol]
   Genes: LOC112252259 or slc7a5
   Evidence: PMID 14770309, 14770310

1101. HMR_5787
   Na+ [extracellular] + threonine [extracellular] + tryptophan [cytosol] => Na+ [cytosol] + threonine [cytosol] + tryptophan [extracellular]
   Genes: LOC112263565 or LOC112249050
   Evidence: PMID 14770309, 14770310

1102. HMR_5674
   Na+ [extracellular] + threonine [cytosol] + tryptophan [extracellular] => Na+ [cytosol] + threonine [extracellular] + tryptophan [cytosol]
   Genes: LOC112263565 or LOC112249050 or LOC112252259 or slc7a5
   Evidence: PMID 14770309, 14770310

1103. HMR_5789
   Na+ [extracellular] + threonine [extracellular] + tyrosine [cytosol] => Na+ [cytosol] + threonine [cytosol] + tyrosine [extracellular]
   Genes: LOC112263565 or LOC112249050
   Evidence: PMID 14770309, 14770310

1104. HMR_5704
   Na+ [extracellular] + threonine [cytosol] + tyrosine [extracellular] => Na+ [cytosol] + threonine [extracellular] + tyrosine [cytosol]
   Genes: LOC112263565 or LOC112249050
   Evidence: PMID 14770309, 14770310

1105. HMR_5792
   Na+ [extracellular] + proline [cytosol] + threonine [extracellular] => Na+ [cytosol] + proline [extracellular] + threonine [cytosol]
   Genes: LOC112263565 or LOC112249050
   Evidence: PMID 14770309, 14770310

1106. HMR_5742
   Na+ [extracellular] + proline [extracellular] + tryptophan [cytosol] => Na+ [cytosol] + proline [cytosol] + tryptophan [extracellular]
   Genes: LOC112263565 or LOC112249050
   Evidence: PMID 14770309, 14770310

1107. HMR_5671
   Na+ [extracellular] + proline [cytosol] + tryptophan [extracellular] => Na+ [cytosol] + proline [extracellular] + tryptophan [cytosol]
   Genes: LOC112263565 or LOC112249050 or LOC112252259 or slc7a5
   Evidence: PMID 14770309, 14770310

1108. HMR_5744
   Na+ [extracellular] + proline [extracellular] + tyrosine [cytosol] => Na+ [cytosol] + proline [cytosol] + tyrosine [extracellular]
   Genes: LOC112263565 or LOC112249050
   Evidence: PMID 14770309, 14770310

1109. HMR_5701
   Na+ [extracellular] + proline [cytosol] + tyrosine [extracellular] => Na+ [cytosol] + proline [extracellular] + tyrosine [cytosol]
   Genes: LOC112263565 or LOC112249050
   Evidence: PMID 14770309, 14770310

1110. HMR_5748
   Na+ [extracellular] + proline [extracellular] + valine [cytosol] => Na+ [cytosol] + proline [cytosol] + valine [extracellular]
   Genes: LOC112263565 or LOC112249050
   Evidence: PMID 14770309, 14770310

1111. HMR_5777
   Na+ [extracellular] + proline [cytosol] + valine [extracellular] => Na+ [cytosol] + proline [extracellular] + valine [cytosol]
   Genes: LOC112263565 or LOC112249050
   Evidence: PMID 14770309, 14770310

1112. HMR_5749
   Na+ [extracellular] + proline [extracellular] + threonine [cytosol] => Na+ [cytosol] + proline [cytosol] + threonine [extracellular]
   Genes: LOC112263565 or LOC112249050
   Evidence: PMID 14770309, 14770310

1113. HMR_4963
   glutamate [mitochondria] + proline [cytosol] => glutamate [cytosol] + proline [mitochondria]
   Evidence: PMID 11004451, 8898903

1114. HMR_4931
   cystine [extracellular] + glutamate [cytosol] => cystine [cytosol] + glutamate [extracellular]
   Genes: (LOC112220938 or LOC112256236 or ENSOTSG00005035274) and (LOC112231343 or ENSOTSG00005027542 or slc3a2b)
   Evidence: PMID 14770309, 14770310

1115. HMR_4932
   glutamate [extracellular] + H+ [extracellular] + K+ [cytosol] + 3 Na+ [extracellular] => glutamate [cytosol] + H+ [cytosol] + K+ [extracellular] + 3 Na+ [cytosol]
   Genes: slc1a3a or LOC112226574 or slc1a2a or ENSOTSG00005019397 or LOC112218678 or LOC112219853 or LOC112250808 or LOC112252206 or slc1a7a or LOC112257533 or LOC112252511 or ENSOTSG00005044432 or ENSOTSG00005047237 or LOC112214727
   Evidence: PMID 14530974

1116. HMR_5332
   ATP [cytosol] + glutamate [cytosol] + H2O [cytosol] => ADP [cytosol] + glutamate [extracellular] + H+ [cytosol] + Pi [cytosol]
   Genes: LOC112263615 or ENSOTSG00005003460 or LOC112223668 or LOC112249293 or LOC112232091 or LOC112263793 or slc17a8 or ENSOTSG00005044162

1117. HMR_5330
   glutamate [extracellular] + Na+ [extracellular] => glutamate [cytosol] + Na+ [cytosol]
   Genes: slc1a3a or LOC112226574 or slc1a2a or ENSOTSG00005019397 or LOC112218678 or LOC112219853 or ENSOTSG00005031362 or LOC112250808 or LOC112252206 or slc1a7a or ENSOTSG00005039387 or LOC112257533 or LOC112252511 or ENSOTSG00005044432 or ENSOTSG00005047237 or LOC112214727
   Evidence: PMID 10823827

1118. HMR_3825
   aspartate [mitochondria] + glutamate [cytosol] + H+ [inner mitochondria] => aspartate [cytosol] + glutamate [mitochondria] + H+ [mitochondria]
   Genes: slc25a12 or LOC112236510 or LOC112237667 or LOC112227321 or LOC112225233 or ENSOTSG00005047813
   Evidence: PMID 14598172, 18406340

1119. HMR_9737
   aspartate [cytosol] => aspartate [extracellular]

1120. HMR_5328
   aspartate [extracellular] + Na+ [extracellular] => aspartate [cytosol] + Na+ [cytosol]
   Genes: slc1a3a or slc1a2a or LOC112218678 or LOC112219853 or ENSOTSG00005031362 or LOC112250808 or LOC112252206 or LOC112257533 or LOC112252511 or ENSOTSG00005044432 or ENSOTSG00005047237 or LOC112214727
   Evidence: PMID 10823827

1121. HMR_3863
   3-sulfinoalanine [cytosol] + aspartate [mitochondria] <=> 3-sulfinoalanine [mitochondria] + aspartate [cytosol]
   Genes: slc25a12 or LOC112236510 or LOC112237667 or LOC112227321 or LOC112225233 or ENSOTSG00005047813

1122. HMR 3864 (HMR_3864)
   3-sulfinoalanine [mitochondria] + glutamate [cytosol] + H+ [inner mitochondria] => 3-sulfinoalanine [cytosol] + glutamate [mitochondria] + H+ [mitochondria]
   Genes: slc25a12 or LOC112236510 or LOC112237667 or LOC112227321 or LOC112225233 or ENSOTSG00005047813

1123. HMR_5447
   aspartate [extracellular] + H+ [extracellular] + K+ [cytosol] + 3 Na+ [extracellular] => aspartate [cytosol] + H+ [cytosol] + K+ [extracellular] + 3 Na+ [cytosol]
   Genes: slc1a3a or LOC112226574 or slc1a2a or ENSOTSG00005019397 or LOC112218678 or LOC112219853 or LOC112250808 or LOC112252206 or slc1a7a or LOC112257533 or LOC112252511 or ENSOTSG00005044432 or ENSOTSG00005047237 or LOC112214727
   Evidence: PMID 14530974

1124. HMR_8888
   glutamate [cytosol] <=> glutamate [endoplasmic reticulum]

1125. Orotate-Glutamate Antiport (OROTGLUt), EC 3.1.1.31
   glutamate [cytosol] + orotate [extracellular] <=> glutamate [extracellular] + orotate [cytosol]
   Genes: LOC112253162 or LOC112253549 or LOC112256105 or LOC112252573 or ENSOTSG00005035188

1126. Glutamate Transport by B0At3 (GLUB0AT3tc)
   chloride [extracellular] + glutamate [extracellular] + Na+ [extracellular] => chloride [cytosol] + glutamate [cytosol] + Na+ [cytosol]
   Genes: (LOC112248915 or LOC112251097) and (LOC112235539 or LOC112235546)

1127. HMR_4875
   orotate [cytosol] <=> orotate [extracellular]
   Evidence: PMID 7419607

1128. Orotate Transporter (OROte)
   H+ [extracellular] + orotate [extracellular] => H+ [cytosol] + orotate [cytosol]
   Evidence: PMID 21749716

1129. HMR_5126
   proline [mitochondria] + H+ [inner mitochondria] => H+ [mitochondria] + proline [cytosol]

1130. HMR_5125
   proline [cytosol] + H+ [inner mitochondria] => H+ [mitochondria] + proline [mitochondria]
   Evidence: PMID 11004451

1131. Transport of L-Proline   via Proton Symport, Reversible, Lysosomal (PROt2rL), EC 1.14.11.2
   H+ [lysosome] + proline [lysosome] <=> H+ [cytosol] + proline [cytosol]
   Genes: ENSOTSG00005014384
   Evidence: PMID 11390972, 11959859

1132. Transport of L-Proline, Mitochondrial (PROtm), EC 1.5.99.8
   proline [cytosol] => proline [mitochondria]

1133. HMR_5794
   Na+ [extracellular] + threonine [extracellular] + valine [cytosol] => Na+ [cytosol] + threonine [cytosol] + valine [extracellular]
   Genes: LOC112263565 or LOC112249050
   Evidence: PMID 14770309, 14770310

1134. HMR_5779
   Na+ [extracellular] + threonine [cytosol] + valine [extracellular] => Na+ [cytosol] + threonine [extracellular] + valine [cytosol]
   Genes: LOC112263565 or LOC112249050
   Evidence: PMID 14770309, 14770310

1135. HMR_5089
   valine [cytosol] <=> valine [extracellular]
   Genes: ((LOC112235603 or ENSOTSG00005025215 or LOC112235701) and (LOC112231343 or ENSOTSG00005027542 or slc3a2b)) or slc43a1b or LOC112220914 or LOC112231822 or slc7a3a or slc43a1a or slc7a7 or ENSOTSG00005014384 or ENSOTSG00005014890 or LOC112256217 or ENSOTSG00005019440 or LOC112265174 or LOC112256256 or LOC112228946 or LOC112252259 or LOC112236472 or slc7a5 or ENSOTSG00005035274 or LOC112236306 or LOC112247936
   Evidence: PMID 12930836, 16288981, 911815, 10049700, 10574970, 11389679, 11557028, 11564694, 12824232, 14574404

1136. HMR_5314
   Na+ [extracellular] + valine [extracellular] => Na+ [cytosol] + valine [cytosol]
   Genes: slc6a15 or LOC112252662 or ENSOTSG00005039387
   Evidence: PMID 12930836, 17322374

1137. HMR_5529
   tryptophan [cytosol] + valine [extracellular] <=> tryptophan [extracellular] + valine [cytosol]
   Genes: ENSOTSG00005015678 or LOC112256275 or ENSOTSG00005019325 or LOC112252259 or slc7a5 or abca1b or ENSOTSG00005040583
   Evidence: PMID 14770309, 14770310

1138. HMR_5080
   tryptophan [cytosol] <=> tryptophan [extracellular]
   Genes: ((LOC112235603 or ENSOTSG00005025215 or LOC112235701) and (LOC112231343 or ENSOTSG00005027542 or slc3a2b)) or slc43a1b or LOC112220914 or LOC112231822 or slc7a3a or slc43a1a or slc7a7 or ENSOTSG00005014384 or ENSOTSG00005014890 or slc16a10 or LOC112256217 or ENSOTSG00005018279 or ENSOTSG00005019440 or LOC112265174 or LOC112256256 or LOC112228946 or LOC112252259 or LOC112236472 or slc7a5 or ENSOTSG00005035274 or LOC112236306 or LOC112247936
   Evidence: PMID 12930836, 16288981, 911815, 10049700, 10574970, 11389679, 11557028, 11564694, 12824232, 14574404

1139. HMR_5317
   Na+ [extracellular] + tryptophan [extracellular] => Na+ [cytosol] + tryptophan [cytosol]
   Genes: ENSOTSG00005039387

1140. HMR_5524
   tryptophan [cytosol] + tyrosine [extracellular] <=> tryptophan [extracellular] + tyrosine [cytosol]
   Genes: LOC112252259 or slc7a5
   Evidence: PMID 14770309, 14770310

1141. HMR_5668
   Na+ [extracellular] + tryptophan [extracellular] + tyrosine [cytosol] => Na+ [cytosol] + tryptophan [cytosol] + tyrosine [extracellular]
   Genes: LOC112263565 or LOC112249050 or LOC112252259 or slc7a5
   Evidence: PMID 14770309, 14770310

1142. HMR_5697
   Na+ [extracellular] + tryptophan [cytosol] + tyrosine [extracellular] => Na+ [cytosol] + tryptophan [extracellular] + tyrosine [cytosol]
   Genes: LOC112263565 or LOC112249050
   Evidence: PMID 14770309, 14770310

1143. HMR_5673
   Na+ [extracellular] + tryptophan [extracellular] + valine [cytosol] => Na+ [cytosol] + tryptophan [cytosol] + valine [extracellular]
   Genes: LOC112263565 or LOC112249050 or LOC112252259 or slc7a5
   Evidence: PMID 14770309, 14770310

1144. HMR_5772
   Na+ [extracellular] + tryptophan [cytosol] + valine [extracellular] => Na+ [cytosol] + tryptophan [extracellular] + valine [cytosol]
   Genes: LOC112263565 or LOC112249050
   Evidence: PMID 14770309, 14770310

1145. Transport of 3-Hydroxy-L-Kynurenine (HKYNRtr)
   tryptophan [cytosol] + 3-hydroxy-L-kynurenine [extracellular] <=> 3-hydroxy-L-kynurenine [cytosol] + tryptophan [extracellular]
   Genes: LOC112252259 or slc7a5

1146. Tyrptophan Transport by B0At3 (TRPB0AT3tc)
   chloride [extracellular] + Na+ [extracellular] + tryptophan [extracellular] => chloride [cytosol] + Na+ [cytosol] + tryptophan [cytosol]
   Genes: (LOC112248915 or LOC112251097) and (LOC112235539 or LOC112235546)

1147. HMR_5546
   tyrosine [cytosol] + valine [extracellular] <=> tyrosine [extracellular] + valine [cytosol]
   Genes: LOC112252259 or slc7a5
   Evidence: PMID 14770309, 14770310

1148. HMR_5074
   tyrosine [cytosol] <=> tyrosine [extracellular]
   Genes: ((LOC112235603 or ENSOTSG00005025215 or LOC112235701) and (LOC112231343 or ENSOTSG00005027542 or slc3a2b)) or slc43a1b or LOC112220914 or LOC112231822 or slc7a3a or slc43a1a or slc7a7 or ENSOTSG00005014384 or ENSOTSG00005014890 or slc16a10 or LOC112256217 or ENSOTSG00005018279 or ENSOTSG00005019440 or LOC112265174 or LOC112256256 or LOC112228946 or LOC112252259 or LOC112236472 or slc7a5 or ENSOTSG00005035274 or LOC112236306 or LOC112247936
   Evidence: PMID 12930836, 16288981, 911815, 10049700, 10574970, 11389679, 11557028, 11564694, 12824232, 14574404

1149. HMR_5318
   Na+ [extracellular] + tyrosine [extracellular] => Na+ [cytosol] + tyrosine [cytosol]
   Genes: ENSOTSG00005039387

1150. HMR_5774
   Na+ [extracellular] + tyrosine [cytosol] + valine [extracellular] => Na+ [cytosol] + tyrosine [extracellular] + valine [cytosol]
   Genes: LOC112263565 or LOC112249050
   Evidence: PMID 14770309, 14770310

1151. HMR_5703
   Na+ [extracellular] + tyrosine [extracellular] + valine [cytosol] => Na+ [cytosol] + tyrosine [cytosol] + valine [extracellular]
   Genes: LOC112263565 or LOC112249050
   Evidence: PMID 14770309, 14770310

1152. HMR_5099
   tyrosine [cytosol] + H+ [inner mitochondria] => H+ [mitochondria] + tyrosine [mitochondria]
   Evidence: PMID 12930836, 16288981, 911815, 10049700, 10574970, 11389679, 11557028, 11564694, 12824232, 14574404

1153. Vesicular Transport (r1078)
   tyrosine [cytosol] => tyrosine [mitochondria]
   Evidence: PMID 10049700, 10574970, 11389679, 11557028, 11564694, 12824232, 12930836, 14574404, 16288981, 911815

1154. HMR_9598
   chloride [extracellular] + 2 Na+ [extracellular] + valine [extracellular] => chloride [cytosol] + 2 Na+ [cytosol] + valine [cytosol]
   Genes: slc6a9 or ENSOTSG00005023108

1155. HMR_5951
   ornithine [extracellular] + valine [cytosol] => ornithine [cytosol] + valine [extracellular]
   Genes: (LOC112263565 or LOC112249050) and slc3a1 and ENSOTSG00005039216
   Evidence: PMID 14770309, 14770310

1156. Valine Transport by B0At3 (VALB0AT3tc)
   chloride [extracellular] + Na+ [extracellular] + valine [extracellular] => chloride [cytosol] + Na+ [cytosol] + valine [cytosol]
   Genes: (LOC112248915 or LOC112251097) and (LOC112235539 or LOC112235546)

1157. HMR_5118
   valine [cytosol] + H+ [inner mitochondria] => H+ [mitochondria] + valine [mitochondria]

1158. Valine Reversible Mitochondrial Transport (VALt5m)
   valine [cytosol] <=> valine [mitochondria]
   Evidence: PMID 11004451

1159. Tyrosine Transport by B0At3 (TYRB0AT3tc)
   chloride [extracellular] + Na+ [extracellular] + tyrosine [extracellular] => chloride [cytosol] + Na+ [cytosol] + tyrosine [cytosol]
   Genes: (LOC112248915 or LOC112251097) and (LOC112235539 or LOC112235546)

1160. HMR_5952
   ornithine [extracellular] + threonine [cytosol] => ornithine [cytosol] + threonine [extracellular]
   Genes: (LOC112263565 or LOC112249050) and slc3a1 and ENSOTSG00005039216
   Evidence: PMID 14770309, 14770310

1161. HMR_5117
   threonine [cytosol] => threonine [mitochondria]
   Evidence: PMID 911815, 12930836, 16288981

1162. HMR_6373
   H+ [extracellular] + proline [extracellular] => H+ [cytosol] + proline [cytosol]
   Genes: ENSOTSG00005014384 or LOC112233056 or ENSOTSG00005036528 or slc38a5b or si:dkey-126h10.1 or ENSOTSG00005041006
   Evidence: PMID 12748860

1163. Transport of L-Proline by the Apical Imino Amino Acid Transporters (PROIMINOtc)
   chloride [extracellular] + 2 Na+ [extracellular] + proline [extracellular] => chloride [cytosol] + 2 Na+ [cytosol] + proline [cytosol]
   Genes: (LOC112248915 or LOC112251097) and (LOC112236464 or LOC112227891)
   Evidence: PMID 19657969, 15632147, 18195088, 18400692

1164. HMR_9597
   chloride [extracellular] + methionine [extracellular] + 2 Na+ [extracellular] => chloride [cytosol] + methionine [cytosol] + 2 Na+ [cytosol]
   Genes: slc6a9 or ENSOTSG00005023108

1165. Transport of Methionine by Y+Lat1 Or Y+Lat2 with Symporter of H (METyLATthc)
   arginine [cytosol] + H+ [extracellular] + methionine [extracellular] => arginine [extracellular] + H+ [cytosol] + methionine [cytosol]
   Genes: ((LOC112263565 or LOC112249050) and (LOC112231343 or ENSOTSG00005027542 or slc3a2b)) or ((LOC112231343 or ENSOTSG00005027542 or slc3a2b) and (slc7a7 or LOC112236306))
   Evidence: PMID 11546643, 18195088

1166. Methionine Transport by B0At3 (METB0AT3tc)
   chloride [extracellular] + methionine [extracellular] + Na+ [extracellular] => chloride [cytosol] + methionine [cytosol] + Na+ [cytosol]
   Genes: (LOC112248915 or LOC112251097) and (LOC112235539 or LOC112235546)

1167. Transport of Phenylalanine by Y+Lat1 Or Y+Lat2 with Symport of H (PHEyLATthc)
   arginine [cytosol] + H+ [extracellular] + phenylalanine [extracellular] => arginine [extracellular] + H+ [cytosol] + phenylalanine [cytosol]
   Genes: ((LOC112263565 or LOC112249050) and (LOC112231343 or ENSOTSG00005027542 or slc3a2b)) or ((LOC112231343 or ENSOTSG00005027542 or slc3a2b) and (slc7a7 or LOC112236306))
   Evidence: PMID 11546643, 18195088

1168. HMR_5115
   phenylalanine [cytosol] + H+ [inner mitochondria] => H+ [mitochondria] + phenylalanine [mitochondria]

1169. HMR_5116
   phenylalanine [mitochondria] + H+ [inner mitochondria] => H+ [mitochondria] + phenylalanine [cytosol]

1170. Transport of Methyl-Histidine by System L Transport (Lat2) (3MHISt3), EC 3.1.1.4
   phenylalanine [cytosol] + 3-Methylhistidine [extracellular] <=> phenylalanine [extracellular] + 3-Methylhistidine [cytosol]
   Evidence: PMID 2506342

1171. Transport of Methyl-Histidine by System N Transport (3MHISt1), EC 3.1.1.4
   Na+ [cytosol] + 3-Methylhistidine [cytosol] <=> Na+ [extracellular] + 3-Methylhistidine [extracellular]
   Evidence: PMID 2506342

1172. Transport of Methyl-Histidine by System L Transport (Lat1) (3MHISt2), EC 3.1.1.4
   leucine [cytosol] + 3-Methylhistidine [extracellular] <=> leucine [extracellular] + 3-Methylhistidine [cytosol]
   Evidence: PMID 2506342

1173. Leucine Transport by B0At3 (LEUB0AT3tc)
   chloride [extracellular] + leucine [extracellular] + Na+ [extracellular] => chloride [cytosol] + leucine [cytosol] + Na+ [cytosol]
   Genes: (LOC112248915 or LOC112251097) and (LOC112235539 or LOC112235546)

1174. Hydrolysis of Leucylleucine (LEULEULAPc), EC 3.4.13
   H2O + Leucylleucine <=> 2 leucine  (cytosol)
   Genes: LOC112224901
   Evidence: PMID 1908238, 1931152

1175. Transport of 3-O-Methyldopa (CE2176t)
   leucine [cytosol] + 3-O-methyldopa [extracellular] <=> 3-O-methyldopa [cytosol] + leucine [extracellular]
   Evidence: PMID 2095572

1176. Transport of 3-Methoxy-Tyrosine into Mitochondrial (CE2176tm)
   3-O-methyldopa [cytosol] => 3-O-methyldopa [mitochondria]

1177. Phenylalanine Transport by B0At3 (PHEB0AT3tc)
   chloride [extracellular] + Na+ [extracellular] + phenylalanine [extracellular] => chloride [cytosol] + Na+ [cytosol] + phenylalanine [cytosol]
   Genes: (LOC112248915 or LOC112251097) and (LOC112235539 or LOC112235546)

1178. HMR_6321
   H+ [cytosol] + lysine [mitochondria] => H+ [mitochondria] + lysine [cytosol]
   Genes: slc25a15b
   Evidence: PMID 14598172, 8132483

1179. HMR_8917
   lysine [extracellular] + Na+ [extracellular] => lysine [cytosol] + Na+ [cytosol]
   Genes: oatx or LOC112228251 or ENSOTSG00005016408 or LOC112250059 or LOC112265887 or LOC112259374 or ENSOTSG00005047217

1180. HMR_9596
   chloride [extracellular] + lysine [extracellular] + 2 Na+ [extracellular] => chloride [cytosol] + lysine [cytosol] + 2 Na+ [cytosol]
   Genes: slc6a9 or ENSOTSG00005023108

1181. HMR_6384
   H+ [cytosol] + histidine [extracellular] + Na+ [extracellular] => H+ [extracellular] + histidine [cytosol] + Na+ [cytosol]
   Genes: ENSOTSG00005006571 or ENSOTSG00005033424 or LOC112217081 or LOC112221915
   Evidence: PMID 12845534

1182. HMR 9593 (HMR_9593)
   chloride [extracellular] + histidine [extracellular] + 2 Na+ [extracellular] => chloride [cytosol] + histidine [cytosol] + 2 Na+ [cytosol]
   Genes: slc6a9 or ENSOTSG00005023108

1183. HMR_6379
   homoserine [extracellular] + Na+ [extracellular] => homoserine [cytosol] + Na+ [cytosol]
   Genes: LOC112220914 or slc7a3a or LOC112256217 or LOC112228946 or ENSOTSG00005035274 or LOC112247936
   Evidence: PMID 12845534, 10823827, 11452978, 15632147

1184. Transport of L-Homoserine, Mitochondrial (r2535m)
   homoserine [mitochondria] <=> homoserine [cytosol]

1185. HMR_6383
   H+ [cytosol] + homoserine [extracellular] + Na+ [extracellular] => H+ [extracellular] + homoserine [cytosol] + Na+ [cytosol]
   Genes: LOC112220914 or slc7a3a or LOC112256217 or LOC112228946 or ENSOTSG00005035274 or LOC112247936
   Evidence: PMID 12845534

1186. HMR_4982
   sarcosine [cytosol] <=> sarcosine [extracellular]
   Evidence: PMID 11004451, 4684694, 5096515, 7388024

1187. HMR_8731
   sarcosine [cytosol] <=> sarcosine [mitochondria]

1188. HMR_3850
   sarcosine [cytosol] <=> sarcosine [peroxisome]

1189. HMR_9616
   chloride [extracellular] + glycine [extracellular] + Na+ [extracellular] => chloride [cytosol] + glycine [cytosol] + Na+ [cytosol]
   Genes: LOC112264030 or slc6a9 or ENSOTSG00005023108 or LOC112219028 or LOC112248957 or ENSOTSG00005046863

1190. Glutamine Transport by B0At3 (GLNB0AT3tc)
   chloride [extracellular] + glutamine [extracellular] + Na+ [extracellular] => chloride [cytosol] + glutamine [cytosol] + Na+ [cytosol]
   Genes: (LOC112248915 or LOC112251097) and (LOC112235539 or LOC112235546)

1191. Diffusion of Putriscine into the Endothelial Cells (PTCRTD)
   putrescine [extracellular] <=> putrescine [cytosol]
   Evidence: PMID 9505881, 11564949

1192. HMR_4959
   putrescine [cytosol] <=> putrescine [mitochondria]
   Evidence: PMID 1526979

1193. Alanine Transport by B0At3 (ALAB0AT3tc)
   alanine [extracellular] + chloride [extracellular] + Na+ [extracellular] => alanine [cytosol] + chloride [cytosol] + Na+ [cytosol]
   Genes: (LOC112248915 or LOC112251097) and (LOC112235539 or LOC112235546)

1194. HMR_9601
   beta-alanine [extracellular] + chloride [extracellular] + 2 Na+ [extracellular] => beta-alanine [cytosol] + chloride [cytosol] + 2 Na+ [cytosol]
   Genes: ENSOTSG00005003890 or slc6a9 or ENSOTSG00005023108 or LOC112236853 or ENSOTSG00005032722 or ENSOTSG00005032725 or LOC112215719 or slc6a6a

1195. HMR_7736
   ATP [cytosol] + 3 beta-alanine [cytosol] + H2O [cytosol] => ADP [cytosol] + 3 beta-alanine [extracellular] + H+ [cytosol] + Pi [cytosol]
   Genes: LOC112222138 or ENSOTSG00005007982 or LOC112216583 or ENSOTSG00005029457

1196. HMR_4952
   beta-alanine [extracellular] => beta-alanine [cytosol]
   Evidence: PMID 10721894, 11787643, 12269802, 12504794, 16955229, 17401668, 18599538, 3132542, 487087, 551321, 6418146, 7731061, 8010975, 8382624, 8654117, 8899554, 911815, 917262

1197. HMR_4953
   beta-alanine [cytosol] <=> beta-alanine [mitochondria]
   Evidence: PMID 10721894, 11787643, 12269802, 12504794, 16955229, 17401668, 18599538, 3132542, 487087, 551321, 6418146, 7731061, 8010975, 8382624, 8654117, 8899554, 911815, 917262

1198. B-Alanine Secretion via Secretory Vesicle (ATP Driven) (BALAVECSEC), EC 2.3.1.65
   ATP [cytosol] + beta-alanine [cytosol] + H2O [cytosol] => ADP [cytosol] + beta-alanine [extracellular] + H+ [cytosol] + Pi [cytosol]
   Genes: LOC112222138 or ENSOTSG00005007982 or LOC112216583 or ENSOTSG00005029457
   Evidence: PMID 12750892, 15383652

1199. Transport of Beta Alanine by Pat1 in Renal And Intestinal Cells (BALAPAT1tc)
   beta-alanine [extracellular] + H+ [extracellular] => beta-alanine [cytosol] + H+ [cytosol]
   Genes: ENSOTSG00005014384
   Evidence: PMID 17123464, 18400692, 15345686, 18195088

1200. HMR 9613 (HMR_9613)
   4-aminobutyrate [extracellular] + chloride [extracellular] + 2 Na+ [extracellular] => 4-aminobutyrate [cytosol] + chloride [cytosol] + 2 Na+ [cytosol]
   Genes: LOC112215768 or LOC112227167 or ENSOTSG00005016723 or LOC112222210 or LOC112216760 or LOC112218179 or slc6a1b

1201. HMR_7738
   3 4-aminobutyrate [cytosol] + ATP [cytosol] + H2O [cytosol] => 3 4-aminobutyrate [extracellular] + ADP [cytosol] + H+ [cytosol] + Pi [cytosol]
   Genes: LOC112222138 or ENSOTSG00005007982 or LOC112216583 or ENSOTSG00005029457

1202. HMR_4691
   4-aminobutyrate [extracellular] + 2 Na+ [extracellular] => 4-aminobutyrate [cytosol] + 2 Na+ [cytosol]
   Genes: LOC112215768 or LOC112227167 or ENSOTSG00005016723 or LOC112222210 or LOC112216760 or LOC112218179 or slc6a1b

1203. HMR_4692
   4-aminobutyrate [cytosol] <=> 4-aminobutyrate [mitochondria]

1204. HMR_8355
   4-aminobutyrate [cytosol] + H+ [cytosol] <=> 4-aminobutyrate [lysosome] + H+ [lysosome]
   Genes: ENSOTSG00005014384

1205. GABA Secretion via Secretory Vesicle (ATP Driven) (GABAVESSEC)
   4-aminobutyrate [cytosol] + ATP [cytosol] + H2O [cytosol] => 4-aminobutyrate [extracellular] + ADP [cytosol] + H+ [cytosol] + Pi [cytosol]
   Genes: LOC112222138 or ENSOTSG00005007982 or LOC112216583 or ENSOTSG00005029457
   Evidence: PMID 12750892, 15383652

1206. HMR_8354
   4-aminobutyrate [extracellular] + H+ [extracellular] => 4-aminobutyrate [cytosol] + H+ [cytosol]
   Genes: ENSOTSG00005014384

1207. Transport of GABA (4ABUTtcn)
   4-aminobutyrate [cytosol] => 4-aminobutyrate [nucleus]

1208. HMR 9620 (HMR_9620)
   chloride [extracellular] + choline [extracellular] + Na+ [extracellular] => chloride [cytosol] + choline [cytosol] + Na+ [cytosol]
   Genes: ENSOTSG00005011199 or LOC121838827 or slc5a7a

1209. HMR_4954
   choline [cytosol] <=> choline [extracellular]
   Genes: LOC112261381 or LOC112226288 or LOC112227031 or oatx or LOC112231818 or LOC112264899 or LOC112258825 or LOC112228251 or ENSOTSG00005016408 or LOC112250059 or ENSOTSG00005024171 or LOC112217435 or LOC112265887 or LOC112246689 or LOC112260375 or slc44a4 or slc44a1b or LOC112247207 or LOC112220992 or ENSOTSG00005044408 or slc22a2 or LOC112259374 or ENSOTSG00005047217 or LOC112250654
   Evidence: PMID 16636297, 18632827, 8707261

1210. HMR_7734
   choline [extracellular] + Na+ [extracellular] => choline [cytosol] + Na+ [cytosol]
   Genes: ENSOTSG00005011199 or LOC121838827 or slc5a7a

1211. HMR_8657
   choline [cytosol] <=> choline [mitochondria]

1212. HMR_8361
   choline [cytosol] <=> choline [nucleus]

1213. HMR_8524
   choline [cytosol] <=> choline [Golgi apparatus]

1214. HMR_8526
   choline [cytosol] <=> choline [endoplasmic reticulum]

1215. Chloride Transport via Hydroxide Antiport (2:1) (CLOHtex2), EC 2.7.3.2
   2 chloride [extracellular] + H2O [cytosol] => 2 chloride [cytosol] + H2O [extracellular]
   Genes: slc26a6l1 or slc26a6.1 or LOC112246256 or LOC112246263 or LOC112221328 or slc26a6.2
   Evidence: PMID 12759755

1216. Neurotransmitter:Sodium Symporter (Nss) Tcdb:2.A.22.3.3 (r1540), EC 2.3.1.86
   chloride [extracellular] + Na+ [extracellular] + taurine [extracellular] => chloride [cytosol] + Na+ [cytosol] + taurine [cytosol]
   Genes: ENSOTSG00005003890 or LOC112236853 or ENSOTSG00005032722 or ENSOTSG00005032725 or LOC112215719 or slc6a6a
   Evidence: PMID 12719981

1217. HMR_4986
   taurine [cytosol] <=> taurine [peroxisome]
   Genes: ENSOTSG00005003890 or LOC112236853 or ENSOTSG00005032722 or ENSOTSG00005032725 or LOC112215719 or slc6a6a

1218. HMR_5452
   Na+ [cytosol] + taurine [cytosol] <=> Na+ [peroxisome] + taurine [peroxisome]
   Genes: ENSOTSG00005003890 or LOC112236853 or ENSOTSG00005032722 or ENSOTSG00005032725 or LOC112215719 or slc6a6a

1219. Secretion of Taurine (TAURCHAe)
   taurine [cytosol] => taurine [extracellular]
   Evidence: PMID 14992263

1220. HMR_5451
   2 Na+ [extracellular] + taurine [extracellular] => 2 Na+ [cytosol] + taurine [cytosol]
   Genes: ENSOTSG00005003890 or LOC112236853 or ENSOTSG00005032722 or ENSOTSG00005032725 or LOC112215719 or slc6a6a

1221. Transport of Taurine by Pat1 (TAUPAT1c)
   H+ [extracellular] + taurine [extracellular] => H+ [cytosol] + taurine [cytosol]
   Genes: ENSOTSG00005014384
   Evidence: PMID 19074966, 18195088, 18400692, 15345686, 17123464

1222. Transport of L-Oh-Proline by the Apical Imino Amino Acid Transporters in Kidney And Intestine (4OHPROIMINOtc)
   chloride [extracellular] + 2 Na+ [extracellular] + trans-4-hydroxy-L-proline [extracellular] => chloride [cytosol] + 2 Na+ [cytosol] + trans-4-hydroxy-L-proline [cytosol]
   Genes: (LOC112248915 or LOC112251097) and (LOC112236464 or LOC112227891)
   Evidence: PMID 19657969, 15632147, 18195088, 18400692, 19184091

1223. Transport of Guanidinoacetic Acid (GUDACtr)
   chloride [extracellular] + 2 Na+ [extracellular] + guanidinoacetate [extracellular] => chloride [cytosol] + guanidinoacetate [cytosol] + 2 Na+ [cytosol]

1224. Transport of Guanidinoacetic Acid (GUDACtr2)
   guanidinoacetate [extracellular] <=> guanidinoacetate [cytosol]

1225. Transport of L-Cysteate, Diffusion (LCYSTtm)
   L-cysteate [cytosol] => L-cysteate [mitochondria]

1226. Indoxyl Sulfate Transport into the Kidney via Oat1 (Slc22A6) (INDSt)
   AKG [cytosol] + Indoxyl Sulfate [extracellular] => AKG [extracellular] + Indoxyl Sulfate [cytosol]
   Genes: oatx or LOC112228251 or ENSOTSG00005016408 or LOC112250059 or LOC112265887 or LOC112259374 or ENSOTSG00005047217
   Evidence: PMID 21476605, 21343587, 21303967

1227. Transport of 2-Hydroxy-Glutarate, Extracellular, Antiport (2HYDOGOAT3t)
   AKG [extracellular] + 2-Hydroxy-Glutarate [cytosol] <=> AKG [cytosol] + 2-Hydroxy-Glutarate [extracellular]
   Genes: slc22a6l

1228. Transport of Glutarate, Extracellular, Antiport (GLUTAROAT3t)
   AKG [extracellular] + Glutarate [cytosol] <=> AKG [cytosol] + Glutarate [extracellular]
   Genes: slc22a6l

1229. Transport by Oat1/Oat3 into Extracellular Space (CE1918te)
   AKG [cytosol] + 5-hydroxytryptophol [extracellular] <=> 5-hydroxytryptophol [cytosol] + AKG [extracellular]
   Genes: oatx or LOC112228251 or ENSOTSG00005016408 or LOC112250059 or LOC112265887 or slc22a6l or LOC112259374 or ENSOTSG00005047217
   Evidence: PMID 14737013

1230. HMR_4977
   acetoacetate [cytosol] + H+ [cytosol] => acetoacetate [mitochondria] + H+ [mitochondria]
   Genes: LOC112221184 or LOC112222423 or ENSOTSG00005029749 or ENSOTSG00005030429
   Evidence: PMID 12739169, 18305372

1231. Acetoacetate Intracellular Transport Unknown Mechanism (ACACtx), EC 2.3.1.16
   acetoacetate [cytosol] <=> acetoacetate [peroxisome]

1232. HMR_5016
   (R)-3-hydroxybutanoate [cytosol] + H+ [cytosol] => (R)-3-hydroxybutanoate [mitochondria] + H+ [mitochondria]
   Genes: LOC112221184 or LOC112222423 or ENSOTSG00005029749 or ENSOTSG00005030429
   Evidence: PMID 12739169, 18305372

1233. HMR_5015
   (R)-3-hydroxybutanoate [mitochondria] + H+ [inner mitochondria] => (R)-3-hydroxybutanoate [cytosol] + H+ [mitochondria]

1234. HMR_8075
   2-hydroxybutyrate [extracellular] + H+ [extracellular] => 2-hydroxybutyrate [cytosol] + H+ [cytosol]
   Genes: LOC112221184 or LOC112216978 or LOC112259220 or LOC112214231 or LOC112222423 or slc16a3b or ENSOTSG00005029749 or ENSOTSG00005030429 or LOC121838707